Organism: Beta vulgaris
Source: MapMan bin assignment (PLAZA 5.0)

Genes assigned to this bin (2):
- EL10Ac1g00110
- EL10Ac2g02760

MapMan bin: Chromatin organisation > nucleosome remodeling > SWI/SNF chromatin remodeling complexes > core modules > component ARP7
Identifier: 12.4.1.1.4
Parent bin: Chromatin organisation > nucleosome remodeling > SWI/SNF chromatin remodeling complexes > core modules
